Organism: Canis lupus familiaris

Receptors in cell-cell communication lists:
- CD9: listed by ConnectomeDB2025; inferred from the human pair; PMID 10518536
- ITGA4: listed by ConnectomeDB2025; inferred from the human pair; PMID 21060781
- ITGA6: listed by ConnectomeDB2025; inferred from the human pair; PMID 10518536, 9889149
- ITGA9: listed by ConnectomeDB2025; inferred from the human pair; PMID 21060781
- ITGB1: listed by ConnectomeDB2025; inferred from the human pair; PMID 10518536, 9889149
- ITGB7: listed by ConnectomeDB2025; inferred from the human pair; PMID 21060781

Ligand: ADAM2